# Viral life cycle - HIV-1 - Kushneria konosiri
KEGG pathway kus03250
Organism: Kushneria konosiri (Prokaryotes > Bacteria > other Gammaproteobacteria > Kushneria)
Genes are placed on KEGG's reference pathway by orthology. The organism may not use every step.
Class: Genetic Information Processing > Information processing in viruses

[Genes]
  B9G99_05955: hypothetical protein [K03767; EC 5.2.1.8]
